MapMan bin: Protein homeostasis > proteolysis > metallopeptidase activities > M48 families > zinc metalloprotease (STE24)
Species: Brachypodium distachyon
Database: MapMan bin assignment (PLAZA 5.0)
Identifier: 19.4.5.5.2
Parent bin: Protein homeostasis > proteolysis > metallopeptidase activities > M48 families

Genes assigned to this bin (1):
- LOC100821110 (CAAX prenyl protease 1 homolog)
